A KEGG organism pathway
Organism: Intestinibacillus sp. NTUH-41-i26 (Prokaryotes > Bacteria > Clostridia > Intestinibacillus)
Projected from a reference pathway through KEGG orthologs, so not all of it need apply to this organism.

[Reaction sequence 1]
(1) 5-Phospho-alpha-D-ribose 1-diphosphate <=> 1-(5-Phospho-D-ribosyl)-ATP. 1-(5-Phospho-D-ribosyl)-ATP + Diphosphate <=> ATP + 5-Phospho-alpha-D-ribose 1-diphosphate (R01071, EC 2.4.2.17). Catalysed by ATP phosphoribosyltransferase: hisG (RX717_06590).
(2) 1-(5-Phospho-D-ribosyl)-ATP => Phosphoribosyl-AMP. 1-(5-Phospho-D-ribosyl)-ATP + H2O <=> Phosphoribosyl-AMP + Diphosphate (R04035, EC 3.6.1.31). Catalysed by phosphoribosyl-ATP pyrophosphohydrolase: hisE (RX717_06630).
(3) Phosphoribosyl-AMP => 5-(5-Phospho-D-ribosylaminoformimino)-1-(5-phosphoribosyl)-imidazole-4-carboxamide. Phosphoribosyl-AMP + H2O <=> 5-(5-Phospho-D-ribosylaminoformimino)-1-(5-phosphoribosyl)-imidazole-4-carboxamide (R04037, EC 3.5.4.19). Catalysed by phosphoribosyl-AMP cyclohydrolase: hisI (RX717_06625).
(4) 5-(5-Phospho-D-ribosylaminoformimino)-1-(5-phosphoribosyl)-imidazole-4-carboxamide <=> N-(5'-Phospho-D-1'-ribulosylformimino)-5-amino-1-(5''-phospho-D-ribosyl)-4-imidazolecarboxamide (R04640, EC 5.3.1.16). Catalysed by phosphoribosylformimino-5-aminoimidazole carboxamide ribotide isomerase: hisA (RX717_06615).
(5) N-(5'-Phospho-D-1'-ribulosylformimino)-5-amino-1-(5''-phospho-D-ribosyl)-4-imidazolecarboxamide => D-erythro-1-(Imidazol-4-yl)glycerol 3-phosphate. N-(5'-Phospho-D-1'-ribulosylformimino)-5-amino-1-(5''-phospho-D-ribosyl)-4-imidazolecarboxamide + L-Glutamine <=> D-erythro-1-(Imidazol-4-yl)glycerol 3-phosphate + 1-(5'-Phosphoribosyl)-5-amino-4-imidazolecarboxamide + L-Glutamate (R04558, EC 4.3.2.10). Catalysed by imidazole glycerol-phosphate synthase subunit HisF: hisF (RX717_06620); imidazole glycerol-phosphate synthase subunit HisH: hisH (RX717_06610).
(6) D-erythro-1-(Imidazol-4-yl)glycerol 3-phosphate => 3-(Imidazol-4-yl)-2-oxopropyl phosphate. D-erythro-1-(Imidazol-4-yl)glycerol 3-phosphate <=> 3-(Imidazol-4-yl)-2-oxopropyl phosphate + H2O (R03457, EC 4.2.1.19). Catalysed by imidazoleglycerol-phosphate dehydratase: hisB (RX717_06600).
(7) 3-(Imidazol-4-yl)-2-oxopropyl phosphate <=> L-Histidinol phosphate. L-Histidinol phosphate + 2-Oxoglutarate <=> 3-(Imidazol-4-yl)-2-oxopropyl phosphate + L-Glutamate (R03243, EC 2.6.1.9). Catalysed by histidinol-phosphate aminotransferase: hisC (RX717_12255).
(8) L-Histidinol phosphate => L-Histidinol. L-Histidinol phosphate + H2O <=> L-Histidinol + Orthophosphate (R03013, EC 3.1.3.15). Catalysed by histidinol-phosphatase (PHP family): RX717_14560.
(9) L-Histidinol => L-Histidinal. L-Histidinol + NAD+ <=> L-Histidinal + NADH + H+ (R03012, EC 1.1.1.23). Catalysed by histidinol dehydrogenase: hisD (RX717_06595).
(10) L-Histidinal => L-Histidine. L-Histidinal + H2O + NAD+ <=> L-Histidine + NADH + H+ (R01163, EC 1.1.1.23). Catalysed by histidinol dehydrogenase: hisD.

Name of this pathway: Histidine metabolism - Intestinibacillus sp. NTUH-41-i26
KEGG pathway int00340
Class: Metabolism > Amino acid metabolism

[Modules complete in this genome]
* Histidine biosynthesis, PRPP => histidine (M00026)
